A KEGG organism pathway
Organism: Methylobacterium phyllosphaerae (Prokaryotes > Bacteria > Alphaproteobacteria > Methylobacterium)
The steps and any description are KEGG's general ones. This genome's genes are matched to them by orthology.

## Genes
* MCBMB27_05079: RNA pyrophosphohydrolase [K08311; EC 3.6.1.-]
* MCBMB27_04162: ribonuclease E [K08300; EC 3.1.26.12]
* MCBMB27_00579: enolase [K01689; EC 4.2.1.11]
* MCBMB27_00534: polyribonucleotide nucleotidyltransferase [K00962; EC 2.7.7.8]
* MCBMB27_03288: ATP-dependent RNA helicase DBP4 [K11927; EC 5.6.2.7]
* MCBMB27_03057: ribonuclease R [K12573; EC 3.1.13.1]
* MCBMB27_02886: DEAD-box ATP-dependent RNA helicase CshB [K05592; EC 5.6.2.7]
* MCBMB27_00717: bloom syndrome protein [K03654; EC 5.6.2.4]
* MCBMB27_03793: transcription termination factor Rho [K03628]
* MCBMB27_01644: ribonuclease J [K12574; EC 3.1.-.-]
* MCBMB27_03398: chaperone protein DnaK [K04043]
* MCBMB27_00112: 60 kDa chaperonin 1 [K04077; EC 5.6.1.7]
* MCBMB27_03579: 60 kDa chaperonin 1 [K04077; EC 5.6.1.7]
* MCBMB27_01139: RNA-binding protein Hfq [K03666]
* MCBMB27_00071: polyphosphate kinase [K00937; EC 2.7.4.1]
* MCBMB27_02784: hypothetical protein [K22468; EC 2.7.4.34]
* MCBMB27_04300: hypothetical protein [K22468; EC 2.7.4.34]
* MCBMB27_00182: CCA tRNA nucleotidyltransferase 1, mitochondrial [K00970; EC 2.7.7.19]

Name of this pathway: RNA degradation - Methylobacterium phyllosphaerae
KEGG pathway mphy03018
Class: Genetic Information Processing > Folding, sorting and degradation

The correct processing, quality control and turnover of cellular RNA molecules are critical to many aspects in the expression of genetic information. In eukaryotes, two major pathways of mRNA decay exist and both pathways are initiated by poly(A) shortening of the mRNA. In the 5' to 3' pathway, this is followed by decapping which then permits the 5' to 3' exonucleolytic degradation of transcripts. In the 3' to 5' pathway, the exosome, a large multisubunit complex, plays a key role. The exosome exists in archaeal cells, too. In bacteria, endoribonuclease E, a key enzyme involved in RNA decay and processing, organizes a protein complex called degradosome. RNase E or R interacts with the phosphate-dependent exoribonuclease polynucleotide phosphorylase, DEAD-box helicases, and additional factors in the RNA-degrading complex.
